Mitochondrial fatty acid beta-oxidation in Rhinoptilus africanus

Class: Lipid metabolism. Proteins placed by automatic annotation (unreviewed entries).

Member: medium-chain acyl-CoA dehydrogenase (EC 1.3.8.7). Genes: Acadm (RHIAFR_R06992, A0A7L1IAJ2)
  hexanoyl-CoA + oxidized [electron-transfer flavoprotein] + H(+) = (2E)-hexenoyl-CoA + reduced [electron-transfer flavoprotein] [RHEA:43464]
  tetradecanoyl-CoA + oxidized [electron-transfer flavoprotein] + H(+) = (2E)-tetradecenoyl-CoA + reduced [electron-transfer flavoprotein] [RHEA:47316]
  oxidized [electron-transfer flavoprotein] + hexadecanoyl-CoA + H(+) = (2E)-hexadecenoyl-CoA + reduced [electron-transfer flavoprotein] [RHEA:43448]
  dodecanoyl-CoA + oxidized [electron-transfer flavoprotein] + H(+) = (2E)-dodecenoyl-CoA + reduced [electron-transfer flavoprotein] [RHEA:47296]
  a medium-chain 2,3-saturated fatty acyl-CoA + oxidized [electron-transfer flavoprotein] + H(+) = a medium-chain (2E)-enoyl-CoA + reduced [electron-transfer flavoprotein] [RHEA:14477]
  pentanoyl-CoA + oxidized [electron-transfer flavoprotein] + H(+) = (2E)-pentenoyl-CoA + reduced [electron-transfer flavoprotein] [RHEA:43456]
  decanoyl-CoA + oxidized [electron-transfer flavoprotein] + H(+) = (2E)-decenoyl-CoA + reduced [electron-transfer flavoprotein] [RHEA:48176]
  octanoyl-CoA + oxidized [electron-transfer flavoprotein] + H(+) = (2E)-octenoyl-CoA + reduced [electron-transfer flavoprotein] [RHEA:48180]
Member: long-chain-acyl-CoA dehydrogenase (EC 1.3.8.8). Genes: Acadl (RHIAFR_R07516, A0A7L1JB06)
  hexanoyl-CoA + oxidized [electron-transfer flavoprotein] + H(+) = (2E)-hexenoyl-CoA + reduced [electron-transfer flavoprotein] [RHEA:43464]
  tetradecanoyl-CoA + oxidized [electron-transfer flavoprotein] + H(+) = (2E)-tetradecenoyl-CoA + reduced [electron-transfer flavoprotein] [RHEA:47316]
  oxidized [electron-transfer flavoprotein] + hexadecanoyl-CoA + H(+) = (2E)-hexadecenoyl-CoA + reduced [electron-transfer flavoprotein] [RHEA:43448]
  dodecanoyl-CoA + oxidized [electron-transfer flavoprotein] + H(+) = (2E)-dodecenoyl-CoA + reduced [electron-transfer flavoprotein] [RHEA:47296]
  decanoyl-CoA + oxidized [electron-transfer flavoprotein] + H(+) = (2E)-decenoyl-CoA + reduced [electron-transfer flavoprotein] [RHEA:48176]
  octanoyl-CoA + oxidized [electron-transfer flavoprotein] + H(+) = (2E)-octenoyl-CoA + reduced [electron-transfer flavoprotein] [RHEA:48180]
  oxidized [electron-transfer flavoprotein] + (9Z)-octadecenoyl-CoA + H(+) = (2E,9Z)-octadecadienoyl-CoA + reduced [electron-transfer flavoprotein] [RHEA:47300]
  octadecanoyl-CoA + oxidized [electron-transfer flavoprotein] + H(+) = (2E)-octadecenoyl-CoA + reduced [electron-transfer flavoprotein] [RHEA:47240]
  a long-chain 2,3-saturated fatty acyl-CoA + oxidized [electron-transfer flavoprotein] + H(+) = a long-chain (2E)-enoyl-CoA + reduced [electron-transfer flavoprotein] [RHEA:17721]
  eicosanoyl-CoA + oxidized [electron-transfer flavoprotein] + H(+) = (2E)-eicosenoyl-CoA + reduced [electron-transfer flavoprotein] [RHEA:47236]
  docosanoyl-CoA + oxidized [electron-transfer flavoprotein] + H(+) = (2E)-docosenoyl-CoA + reduced [electron-transfer flavoprotein] [RHEA:47228]
  (5Z)-tetradecenoyl-CoA + oxidized [electron-transfer flavoprotein] + H(+) = (2E,5Z)-tetradecadienoyl-CoA + reduced [electron-transfer flavoprotein] [RHEA:47448]
  tetracosanoyl-CoA + oxidized [electron-transfer flavoprotein] + H(+) = (2E)-tetracosenoyl-CoA + reduced [electron-transfer flavoprotein] [RHEA:47232]
